L-alanine degradation via dehydrogenase pathway in Microbacterium enclense

Class: Amino-acid degradation. Proteins placed by automatic annotation (unreviewed entries).

Sub-pathway: NH(3) and pyruvate from L-alanine
Step 1 of 1: alanine dehydrogenase (EC 1.4.1.1). Genes: SAMN05216418_3274 (A0A1G6QEL2)
  L-alanine + NAD(+) + H2O = pyruvate + NH4(+) + NADH + H(+) [RHEA:18405]
